GATAD1: predicted functional interactions
Reactome functional interaction network. Organism: Homo sapiens.

GATAD1 has a predicted functional interaction (classifier score) with ARID4A (0.88), ARID4B (0.88), FOXK1 (0.88), ING1 (0.88), ING2 (0.88), KDM5A (0.92), MORF4L1 (0.88), MORF4L2 (0.88), SAP130 (0.88), SAP30 (0.88), SAP30L (0.88), SIN3B (0.91), SUDS3 (0.88), ZMYND8 (0.91).